Pathway: Sphingolipid metabolism - Caulobacter segnis
KEGG pathway cse00600
Organism: Caulobacter segnis (Prokaryotes > Bacteria > Alphaproteobacteria > Caulobacter)
The steps and any description are KEGG's general ones. This genome's genes are matched to them by orthology.
Class: Metabolism > Lipid metabolism

Reactions:
  Digalactosylceramide => Galactosylceramide. Digalactosylceramide + H2O <=> Galactosylceramide + D-Galactose (R04019, EC 3.2.1.22). Catalysed by alpha-galactosidase: Cseg_1839, Cseg_2011.
  Lactosylceramide => Glucosylceramide. Lactosylceramide + H2O <=> Glucosylceramide + D-Galactose (R03355, EC 3.2.1.23). Catalysed by beta-galactosidase: Cseg_1825, Cseg_3275.
  Gangliotriaosylceramide-II3 sulfate => Lactosylceramide sulfate. Gangliotriaosylceramide-II3 sulfate + H2O <=> Lactosylceramide sulfate + N-Acetyl-D-galactosamine (R12963, EC 3.2.1.52). Catalysed by hexosaminidase: Cseg_3739.
  Globoside => alpha-D-Galactosyl-(1->4)-beta-D-galactosyl-(1->4)-beta-D-glucosyl-(1<->1)-ceramide. alpha-D-Galactosyl-(1->4)-beta-D-galactosyl-(1->4)-beta-D-glucosyl-(1<->1)-ceramide + N-Acetyl-D-galactosamine <=> Globoside + H2O (R04184, EC 3.2.1.52). Catalysed by hexosaminidase: Cseg_3739.
  alpha-D-Galactosyl-(1->4)-beta-D-galactosyl-(1->4)-beta-D-glucosyl-(1<->1)-ceramide => Lactosylceramide. alpha-D-Galactosyl-(1->4)-beta-D-galactosyl-(1->4)-beta-D-glucosyl-(1<->1)-ceramide + H2O <=> D-Galactose + Lactosylceramide (R03618, EC 3.2.1.22). Catalysed by alpha-galactosidase: Cseg_1839, Cseg_2011.
  N-Acetyl-D-galactosaminyl-(N-acetylneuraminyl)-D-galactosyl-D-glucosylceramide => GM3. N-Acetyl-D-galactosaminyl-(N-acetylneuraminyl)-D-galactosyl-D-glucosylceramide + H2O <=> GM3 + N-Acetyl-D-galactosamine (R04586, EC 3.2.1.52). Catalysed by hexosaminidase: Cseg_3739.
  GA2 => Lactosylceramide. GA2 + H2O <=> Lactosylceramide + N-Acetyl-D-galactosamine (R03492, EC 3.2.1.52). Catalysed by hexosaminidase: Cseg_3739.

Compounds on the reference map, across all species:
L-Serine; Palmitoyl-CoA; N-Acylsphingosine; Sphingosine; Ethanolamine phosphate; Sphingomyelin; Sphinganine; Sphinganine 1-phosphate; Glucosylceramide; Lactosylceramide; Psychosine; Galactosylceramide; 3-Dehydrosphinganine; Ceramide 1-phosphate; D-Glucosylsphingosine; Globoside; Lactosylceramide sulfate; Sphingosyl-phosphocholine; GM3; alpha-D-Galactosyl-(1->4)-beta-D-galactosyl-(1->4)-beta-D-glucosyl-(1<->1)-ceramide; N-Acetyl-D-galactosaminyl-(N-acetylneuraminyl)-D-galactosyl-D-glucosylceramide; D-Galactosyl-N-acetyl-D-galactosaminyl-(N-acetylneuraminyl)-D-galactosyl-D-glucosylceramide; Ceramide 2-aminoethylphosphonate; Ceramide phosphoethanolamine; Sphingosine 1-phosphate; Sulfatide; Digalactosylceramide; Digalactosylceramide sulfate; GM4; GA2; GA1; Dihydroceramide; Phytosphingosine; Phytoceramide; Gangliotriaosylceramide-II3 sulfate

Related pathways:
  Glycine, serine and threonine metabolism
